One subsystem of EMBL GEMs Parageobacillus toebii NBRC 107807, a genome-scale metabolic model of Parageobacillus toebii NBRC 107807: 27 reactions and 6 genes.
The model file names no subsystems; reactions are grouped by the subsystem or pathway that their identifiers have in BiGG, VMH, KEGG or MetaCyc, so a group may be only a fragment of its pathway.

1. Calcium / sodium antiporter (1:1)
   Calcium [cytosol] + Sodium [periplasm] <=> Sodium [cytosol] + Calcium [periplasm]

2. Chloride transport out via proton antiport (2:1) (periplasm)
   H+ [cytosol] + 2 Chloride [periplasm] => 2 Chloride [cytosol] + H+ [periplasm]

3. Cuprous Oxidase (Cu+1), EC 1.16.3
   4 Cu+ + 4 H+ + O2 => 4 Cu2+ + 2 H2O  (periplasm)
   Genes: WP_062754570.1

4. Copper transport in via permease (no H+)
   Cu2+ [periplasm] => Cu2+ [cytosol]
   Genes: WP_062753662.1

5. Copper (Cu+2) ABC transporter (periplasm), EC 3.6.3.4
   ATP [cytosol] + Cu2+ [cytosol] + H2O [cytosol] => ADP [cytosol] + H+ [cytosol] + Phosphate [cytosol] + Cu2+ [periplasm]
   Genes: WP_062754722.1

6. Iron (II) transport via ABC system (periplasm)
   ATP [cytosol] + H2O [cytosol] + Fe2+ [periplasm] => ADP [cytosol] + Fe2+ [cytosol] + H+ [cytosol] + Phosphate [cytosol]
   Genes: JTI59_RS03620 [WP_062755562_1]

7. Iron (+2) transport in via permease (no H+)
   Fe2+ [periplasm] => Fe2+ [cytosol]
   Genes: WP_062753662.1

8. Ferroxidase, EC 1.16.3.1
   4 Fe2+ + 4 H+ + O2 => 4 Fe3+ + 2 H2O  (periplasm)
   Genes: WP_062754570.1

9. Mercury (Hg+2) ABC transporter (periplasm)
   ATP [cytosol] + H2O [cytosol] + Hg2+ [cytosol] => ADP [cytosol] + H+ [cytosol] + Phosphate [cytosol] + Hg2+ [periplasm]
   Genes: WP_062754722.1

10. Magnesium (Mg+2) ABC transporter (ubtake, periplasm), EC 3.6.3.2
   ATP [cytosol] + H2O [cytosol] + Magnesium [periplasm] => ADP [cytosol] + H+ [cytosol] + Magnesium [cytosol] + Phosphate [cytosol]
   Genes: JTI59_RS05225 [WP_015864924_1]

11. Ammonia reversible transport (periplasm)
   Ammonium [periplasm] <=> Ammonium [cytosol]
   Genes: none (spontaneous)

12. Nickle (Ni+2) ABC transporter (periplasm), EC 3.6.3.24
   ATP [cytosol] + H2O [cytosol] + Nickel [cytosol] => ADP [cytosol] + H+ [cytosol] + Phosphate [cytosol] + Nickel [periplasm]
   Genes: WP_062754722.1

13. Nickle (Ni+2) transport out via proton antiport (periplasm)
   Nickel [cytosol] + H+ [periplasm] => H+ [cytosol] + Nickel [periplasm]
   Genes: JTI59_RS05455 [WP_062677567_1]

14. NO transport (diffusion)
   Nitric oxide [periplasm] <=> Nitric oxide [cytosol]
   Genes: none (spontaneous)

15. O2 transport via diffusion (periplasm)
   O2 [periplasm] <=> O2 [cytosol]
   Genes: none (spontaneous)

16. Sulfate transport in via proton symport (periplasm to cytoplasm)
   H+ [periplasm] + Sulfate [periplasm] => H+ [cytosol] + Sulfate [cytosol]

17. Cadmium (Cd+2) ABC transporter (periplasm), EC 3.6.3.46
   ATP [cytosol] + Cadmium [cytosol] + H2O [cytosol] => ADP [cytosol] + H+ [cytosol] + Phosphate [cytosol] + Cadmium [periplasm]
   Genes: WP_062754722.1

18. Cadmium (+2) transport in via permease (no H+)
   Cadmium [periplasm] => Cadmium [cytosol]
   Genes: WP_062753662.1

19. Cadmium (Cd+2) transport out via proton antiport (periplasm)
   Cadmium [cytosol] + H+ [periplasm] => H+ [cytosol] + Cadmium [periplasm]
   Genes: JTI59_RS05455 [WP_062677567_1]

20. Cobalt (Co+2) ABC transporter (periplasm)
   ATP [cytosol] + Co2+ [cytosol] + H2O [cytosol] => ADP [cytosol] + H+ [cytosol] + Phosphate [cytosol] + Co2+ [periplasm]
   Genes: WP_062754722.1

21. Cobalt transport in via permease (no H+)
   Co2+ [periplasm] => Co2+ [cytosol]
   Genes: WP_062753662.1

22. Cobalt (Co+2) transport out via proton antiport (periplasm)
   Co2+ [cytosol] + H+ [periplasm] => H+ [cytosol] + Co2+ [periplasm]
   Genes: JTI59_RS05455 [WP_062677567_1]

23. Manganese (Mn+2) transport out via proton antiport (periplasm)
   Mn2+ [cytosol] + H+ [periplasm] => H+ [cytosol] + Mn2+ [periplasm]
   Genes: JTI59_RS05455 [WP_062677567_1]

24. Manganese transport in via permease (no H+)
   Mn2+ [periplasm] => Mn2+ [cytosol]
   Genes: WP_062753662.1

25. Zinc (Zn+2) ABC transporter, efflux (periplasm), EC 3.6.3.5
   ATP [cytosol] + H2O [cytosol] + Zinc [cytosol] => ADP [cytosol] + H+ [cytosol] + Phosphate [cytosol] + Zinc [periplasm]
   Genes: WP_062754722.1

26. Zinc transport in via permease (no H+)
   Zinc [periplasm] => Zinc [cytosol]
   Genes: WP_062753662.1

27. Zinc (Zn+2) transport out via proton antiport (periplasm)
   Zinc [cytosol] + H+ [periplasm] => H+ [cytosol] + Zinc [periplasm]
   Genes: JTI59_RS05455 [WP_062677567_1]

Genes: WP_062754722.1, JTI59_RS05455, WP_062753662.1, WP_062754570.1, JTI59_RS03620, JTI59_RS05225

Subsystem: Inorganic Ion Transport and Metabolism